NADH dehydrogenase in Trabulsiella odontotermitis TBY01

Genome GCF_030053895.1 (Gammaproteobacteria); 13 of 15 orthologous groups present.

- NuoD, NADH:ubiquinone oxidoreductase 49 kD subunit (chain D) (COG0649; EC 7.1.1.2): QMG90_RS07610 (WP_283283232.1, 601 aa)
- NuoK, NADH:ubiquinone oxidoreductase subunit 11 or 4L (chain K) (COG0713; EC 7.1.1.2): QMG90_RS07645 (WP_038156609.1, 100 aa)
- NuoA, NADH:ubiquinone oxidoreductase subunit 3 (chain A) (COG0838; EC 7.1.1.2): QMG90_RS07600 (WP_038156626.1, 148 aa)
- NuoJ, NADH:ubiquinone oxidoreductase subunit 6 (chain J) (COG0839; EC 7.1.1.2): QMG90_RS07640 (WP_038156611.1, 184 aa)
- NuoC, NADH:ubiquinone oxidoreductase 27 kD subunit (chain C) (COG0852; EC 7.1.1.2): QMG90_RS04270 (WP_220708656.1, 176 aa), QMG90_RS07610 (WP_283283232.1, 601 aa)
- NuoH, NADH:ubiquinone oxidoreductase subunit 1 (chain H) (COG1005; EC 7.1.1.2): QMG90_RS07630 (WP_038156615.1, 325 aa)
- NuoN, NADH:ubiquinone oxidoreductase subunit 2 (chain N) (COG1007; EC 7.1.1.2): QMG90_RS07660 (WP_283283238.1, 485 aa)
- NuoM, NADH:ubiquinone oxidoreductase subunit 4 (chain M) (COG1008; EC 7.1.1.2): QMG90_RS07655 (WP_283283237.1, 509 aa)
- NuoL, Membrane H+-translocase/NADH:ubiquinone oxidoreductase subunit 5 (chain L)/Multisubunit Na+/H+ antiporter, MnhA subunit (COG1009; EC 7.1.1.2): QMG90_RS05675 (WP_283282961.1, 480 aa), QMG90_RS07650 (WP_283283236.1, 613 aa)
- NuoG, NADH dehydrogenase/NADH:ubiquinone oxidoreductase 75 kD subunit (chain G) (COG1034; EC 7.1.1.2): QMG90_RS07625 (WP_283283235.1, 908 aa)
- NuoI, Formate hydrogenlyase subunit 6/NADH:ubiquinone oxidoreductase 23 kD subunit (chain I) (COG1143; EC 7.1.1.2): QMG90_RS04275 (WP_220708655.1, 192 aa), QMG90_RS05695 (WP_283282963.1, 184 aa), QMG90_RS06420 (WP_283283048.1, 86 aa), QMG90_RS07145 (WP_283283164.1, 230 aa), QMG90_RS07635 (WP_038156613.1, 180 aa), QMG90_RS10660 (WP_283283774.1, 1174 aa)
- NuoF, NADH:ubiquinone oxidoreductase, NADH-binding 51 kD subunit (chain F) (COG1894; EC 7.1.1.2): QMG90_RS07620 (WP_283283234.1, 445 aa)
- NuoE, NADH:ubiquinone oxidoreductase 24 kD subunit (chain E) (COG1905; EC 7.1.1.2): QMG90_RS07615 (WP_283283233.1, 166 aa)
Not found in this genome: NuoB (COG0377), NDUFA12 (COG3761)
